Organism: Homo sapiens

Predicted complexes listed under this subunit:
1. HOXD3, [this subunit] [hu.MAP3]
2. [this subunit], TMEM35B [hu.MAP3]
3. HOXD3, [this subunit], ANXA10 [hu.MAP3]
4. [this subunit], SERPINB6, SERPINB8 [hu.MAP2]

Subunit: CTH